L-proline degradation into L-glutamate in Pseudomonas kribbensis

Class: Amino-acid degradation. Proteins placed by automatic annotation (unreviewed entries).

Sub-pathway: L-glutamate from L-proline
Step 2 of 2: L-glutamate gamma-semialdehyde dehydrogenase (EC 1.2.1.88); proline dehydrogenase (EC 1.5.5.2). Genes: putA (DLD99_02565, A0A345RJC8)
  L-glutamate 5-semialdehyde + NAD(+) + H2O = L-glutamate + NADH + 2 H(+) [RHEA:30235]
  L-proline + a quinone = (S)-1-pyrroline-5-carboxylate + a quinol + H(+) [RHEA:23784]
